Organism: Thauera aromatica K172. Proteins placed by automatic annotation (unreviewed entries).

Sub-pathway: phosphatidylglycerol from CDP-diacylglycerol
Step 2 of 2: phosphatidylglycerophosphatase (EC 3.1.3.27). Genes: Tharo_2964 (A0A2R4BR86)
  a 1,2-diacyl-sn-glycero-3-phospho-(1'-sn-glycero-3'-phosphate) + H2O = a 1,2-diacyl-sn-glycero-3-phospho-(1'-sn-glycerol) + phosphate [RHEA:33751]

Pathway: phosphatidylglycerol biosynthesis (phospholipid metabolism) in Thauera aromatica K172.
